Nucleotide metabolism > deoxynucleotides > catabolism
Glycine max, MapMan bin assignment (MapMan store resource 533)

Identifier: 6.3.3
Parent bin: Nucleotide metabolism > deoxynucleotides
Child terms with annotated genes: Nucleotide metabolism > deoxynucleotides > catabolism > dCMP deaminase (2); Nucleotide metabolism > deoxynucleotides > catabolism > deoxyuridine triphosphatase (DUT) (2); Nucleotide metabolism > deoxynucleotides > catabolism > deoxyguanidine triphosphatase (VEN4) (3)

Nucleotide metabolism > deoxynucleotides > catabolism > dCMP deaminase (2):
glyma.17g130300, LOC100792003

Nucleotide metabolism > deoxynucleotides > catabolism > deoxyuridine triphosphatase (DUT) (2):
- LOC100782126 (deoxyuridine 5'-triphosphate nucleotidohydrolase)
- LOC100794055 (deoxyuridine 5'-triphosphate nucleotidohydrolase)

Nucleotide metabolism > deoxynucleotides > catabolism > deoxyguanidine triphosphatase (VEN4) (3):
- LOC100796869 (deoxynucleoside triphosphate triphosphohydrolase SAMHD1 homolog)
- LOC100803621 (deoxynucleoside triphosphate triphosphohydrolase SAMHD1 homolog)
- LOC100796230 (deoxynucleoside triphosphate triphosphohydrolase SAMHD1 homolog)
